Organism: Xanthomonas theicola. Proteins placed by automatic annotation (unreviewed entries).

Sub-pathway: XMP from IMP
Step 1 of 1: IMP dehydrogenase (EC 1.1.1.205). Genes: guaB (XthCFBP4691_17730, A0A2S6ZB38)
  IMP + NAD(+) + H2O = XMP + NADH + H(+) [RHEA:11708]

Pathway: XMP biosynthesis via de novo pathway (purine metabolism) in Xanthomonas theicola.
